Organism: Gluconacetobacter tumulicola. Proteins placed by automatic annotation (unreviewed entries).

Member: dTDP-4-dehydrorhamnose 3,5-epimerase (EC 5.1.3.13). Genes: rfbC (HLH29_07435, A0A7W4JD09), rfbC (HLH29_11865, A0A7W4JEM1)
  dTDP-4-dehydro-6-deoxy-alpha-D-glucose = dTDP-4-dehydro-beta-L-rhamnose [RHEA:16969]
Member: dTDP-4-dehydrorhamnose reductase (EC 1.1.1.133). Genes: rfbD (HLH29_07430, A0A7W4JD03)
  dTDP-beta-L-rhamnose + NADP(+) = dTDP-4-dehydro-beta-L-rhamnose + NADPH + H(+) [RHEA:21796]

Pathway: dTDP-L-rhamnose biosynthesis (carbohydrate biosynthesis) in Gluconacetobacter tumulicola.
